A KEGG organism pathway
Organism: Flammeovirga yaeyamensis (Prokaryotes > Bacteria > Bacteroidota > Flammeovirga)
Projected from a reference pathway through KEGG orthologs, so not all of it need apply to this organism.

## Reaction sequence 1
Step 1: Tetrahydrofolate <=> 5,10-Methylenetetrahydrofolate. 5,10-Methylenetetrahydrofolate + Glycine + H2O <=> Tetrahydrofolate + L-Serine (R00945, EC 2.1.2.1). Catalysed by glycine hydroxymethyltransferase: KMW28_20280.
Step 2: 5,10-Methylenetetrahydrofolate <=> 5,10-Methenyltetrahydrofolate. 5,10-Methylenetetrahydrofolate + NADP+ <=> 5,10-Methenyltetrahydrofolate + NADPH (R01220, EC 1.5.1.5). Catalysed by methylenetetrahydrofolate dehydrogenase (NADP+) / methenyltetrahydrofolate cyclohydrolase: folD (KMW28_10975).
Step 3: 5,10-Methenyltetrahydrofolate <=> 10-Formyltetrahydrofolate. 5,10-Methenyltetrahydrofolate + H2O <=> 10-Formyltetrahydrofolate + H+ (R01655, EC 3.5.4.9). Catalysed by methylenetetrahydrofolate dehydrogenase (NADP+) / methenyltetrahydrofolate cyclohydrolase: folD.
Step 4: 10-Formyltetrahydrofolate <=> Tetrahydrofolate. Tetrahydrofolate + Formate + ATP <=> ADP + Orthophosphate + 10-Formyltetrahydrofolate (R00943, EC 6.3.4.3). Catalysed by formate--tetrahydrofolate ligase: KMW28_16830.

## Further reactions
- 5-Methyltetrahydrofolate <=> Tetrahydrofolate. 5-Methyltetrahydrofolate + L-Homocysteine <=> Tetrahydrofolate + L-Methionine (R00946, EC 2.1.1.13). Catalysed by 5-methyltetrahydrofolate--homocysteine methyltransferase: metH (KMW28_12495).
- Tetrahydrofolate <=> 5,10-Methylenetetrahydrofolate. [Protein]-S8-aminomethyldihydrolipoyllysine + Tetrahydrofolate <=> Dihydrolipoylprotein + 5,10-Methylenetetrahydrofolate + Ammonia (R04125, EC 2.1.2.10). Catalysed by glycine cleavage system T protein (aminomethyltransferase): gcvT (KMW28_09560).
- 5,10-Methylenetetrahydrofolate <=> Dihydrofolate. dUMP + 5,10-Methylenetetrahydrofolate <=> Dihydrofolate + dTMP (R02101, EC 2.1.1.45). Catalysed by thymidylate synthase: KMW28_06815.
- Dihydrofolate <=> Tetrahydrofolate. Tetrahydrofolate + NAD+ <=> Dihydrofolate + NADH + H+ (R00936, EC 1.5.1.3). Catalysed by dihydrofolate reductase: KMW28_01560.
- Dihydrofolate <=> Tetrahydrofolate. Tetrahydrofolate + NADP+ <=> Dihydrofolate + NADPH + H+ (R00939, EC 1.5.1.3). Catalysed by dihydrofolate reductase: KMW28_01560.
- 5,10-Methylenetetrahydrofolate => 5-Methyltetrahydrofolate. 5-Methyltetrahydrofolate + NAD+ <=> 5,10-Methylenetetrahydrofolate + NADH + H+ (R07168, EC 1.5.1.54). Catalysed by methylenetetrahydrofolate reductase (NADH): metF (KMW28_16675).
- 5,10-Methenyltetrahydrofolate => Folinic acid. Folinic acid <=> 5,10-Methenyltetrahydrofolate + H2O (R02300, EC 2.1.2.10). Catalysed by glycine cleavage system T protein (aminomethyltransferase): gcvT.
- Folinic acid => 5,10-Methenyltetrahydrofolate. ATP + Folinic acid + H+ <=> ADP + Orthophosphate + 5,10-Methenyltetrahydrofolate (R02301, EC 6.3.3.2). Catalysed by 5-formyltetrahydrofolate cyclo-ligase: KMW28_06360.
- 5,10-Methenyltetrahydrofolate => Tetrahydrofolate. 5'-Phosphoribosylglycinamide + 5,10-Methenyltetrahydrofolate + H2O <=> 5'-Phosphoribosyl-N-formylglycinamide + Tetrahydrofolate (R04326, EC 2.1.2.2). Catalysed by phosphoribosylglycinamide formyltransferase 1: KMW28_11535.
- 10-Formyltetrahydrofolate => Tetrahydrofolate. 10-Formyltetrahydrofolate + H2O <=> Formate + Tetrahydrofolate (R00944, EC 3.5.1.10). Catalysed by formyltetrahydrofolate deformylase: purU (KMW28_10495).
- 10-Formyltetrahydrofolate => Tetrahydrofolate. L-Methionyl-tRNA + 10-Formyltetrahydrofolate <=> Tetrahydrofolate + N-Formylmethionyl-tRNA (R03940, EC 2.1.2.9). Catalysed by methionyl-tRNA formyltransferase: fmt (KMW28_01610).
- 10-Formyltetrahydrofolate <=> Tetrahydrofolate. 10-Formyltetrahydrofolate + 5'-Phosphoribosylglycinamide <=> Tetrahydrofolate + 5'-Phosphoribosyl-N-formylglycinamide (R04325, EC 2.1.2.2). Catalysed by phosphoribosylglycinamide formyltransferase 1: KMW28_11535.
- 10-Formyltetrahydrofolate <=> Tetrahydrofolate. 10-Formyltetrahydrofolate + 1-(5'-Phosphoribosyl)-5-amino-4-imidazolecarboxamide <=> Tetrahydrofolate + 1-(5'-Phosphoribosyl)-5-formamido-4-imidazolecarboxamide (R04560, EC 2.1.2.3). Catalysed by phosphoribosylaminoimidazolecarboxamide formyltransferase / IMP cyclohydrolase: purH (KMW28_00475).
- Folate => Tetrahydrofolate. Tetrahydrofolate + 2 NAD+ <=> Folate + 2 NADH + 2 H+ (R00937, EC 1.5.1.3). Catalysed by dihydrofolate reductase: KMW28_01560.
- Folate => Tetrahydrofolate. Tetrahydrofolate + 2 NADP+ <=> Folate + 2 NADPH + 2 H+ (R00940, EC 1.5.1.3). Catalysed by dihydrofolate reductase: KMW28_01560.
- Folate <=> Dihydrofolate. Dihydrofolate + NAD+ <=> Folate + NADH + H+ (R02235, EC 1.5.1.3). Catalysed by dihydrofolate reductase: KMW28_01560.
- Folate <=> Dihydrofolate. Dihydrofolate + NADP+ <=> Folate + NADPH + H+ (R02236, EC 1.5.1.3). Catalysed by dihydrofolate reductase: KMW28_01560.

Name of this pathway: One carbon pool by folate - Flammeovirga yaeyamensis
KEGG pathway fya00670
Class: Metabolism > Metabolism of cofactors and vitamins

## Modules complete in this genome
- Tetrahydrofolate biosynthesis, GTP => THF (M00126)
- Methionine degradation (M00035)
- C1-unit interconversion, prokaryotes (M00140)
- Glycine cleavage system (M00621)
